Citrobacter portucalensis 10034292-2
====================================

Carbohydrate-active enzymes of this genome, by CAZy family (locus or protein name [GenBank protein]).
Taxonomy ID: 1639133
Lineage: cellular organisms; Bacteria; Pseudomonadati; Pseudomonadota; Gammaproteobacteria; Enterobacterales; Enterobacteriaceae; Citrobacter; Citrobacter freundii complex
Glycoside Hydrolases (GH) in 46 proteins; GlycosylTransferases (GT) in 49 proteins; Carbohydrate Esterases (CE) in 4 proteins; Carbohydrate-Binding Modules (CBM) in 8 proteins

GH1 (4): ABU982_18130 [XCF44425.1]; ABU982_16625 [XCF44152.1]; ABU982_19170 (BglA) [XCF44619.1]; ABU982_22990 [XCF45326.1]
GH2 (2): ABU982_05035 [XCF46275.1]; ABU982_20095 (EbgA) [XCF44792.1]
GH3 (2): ABU982_15130 (BglX) [XCF43872.1]; ABU982_09390 (NagZ) [XCF47075.1]
GH4 (2): ABU982_02115 (MelA) [XCF45742.1]; ABU982_09955 [XCF47175.1]
GH13 (3): ABU982_22410 (MalS) [XCF45221.1]; ABU982_13835 (AmyA) [XCF43630.1]; ABU982_02750 (TreC) [XCF45855.1]
GH18 (1): ABU982_09750 [XCF47139.1]
GH19 (1): ABU982_14140 [XCF43686.1]
GH23 (4): ABU982_16955 (MltF) [XCF44212.1]; ABU982_03365 (SltY) [XCF45965.1]; ABU982_13085 (EmtA) [XCF43487.1]; ABU982_19430 (MltC) [XCF44668.1]
GH23+CBM50+CBM50 (1): ABU982_04470 (MltD) [XCF46172.1]
GH24 (4): ABU982_17470 [XCF44303.1]; ABU982_12520 [XCF43387.1]; ABU982_22170 (fragment) [XCF45175.1]; ABU982_08195 [XCF46856.1]
GH31 (1): ABU982_00775 [XCF45502.1]
GH32 (2): ABU982_12945 [XCF43463.1]; ABU982_04790 [XCF46228.1]
GH37 (2): ABU982_22155 [XCF45173.1]; ABU982_13040 [XCF43479.1]
GH43 (1): ABU982_03960 [XCF46080.1]
GH63 (1): ABU982_20115 (YgjK) [XCF44795.1]
GH73 (1): ABU982_09015 (FlgJ) [XCF47008.1]
GH77 (1): ABU982_21550 (MalQ) [XCF45058.1]
GH102 (1): ABU982_18825 (MltA) [XCF44557.1]
GH103 (1): ABU982_18055 (MltB) [XCF44410.1]
GH105 (1): ABU982_13550 [XCF43576.1]
GH127 (1): ABU982_22480 [XCF45234.1]
GH186 (2): ABU982_08855 (MdoG) [XCF47659.1]; ABU982_11760 [XCF47513.1]
GHnc (3): ABU982_22405 [XCF45220.1]; ABU982_00100 [XCF43276.1]; ABU982_23105 [XCF45349.1]
GT2 (12): ABU982_14655 [XCF43779.1]; ABU982_21875 [XCF45119.1]; ABU982_17765 [XCF44357.1]; ABU982_14660 [XCF43780.1]; ABU982_14775 (WcaA) [XCF43803.1]; ABU982_19075 (PgaC) [XCF44602.1]; ABU982_08860 (MdoH) [XCF46979.1]; ABU982_00430 [XCF43226.1]; ABU982_14755 (WcaE) [XCF43799.1]; ABU982_06125 [XCF46476.1]; ABU982_22625 [XCF45261.1]; ABU982_15675 (ArnC) [XCF43977.1]
GT2+GTnc (1): ABU982_00480 [XCF43233.1]
GT4 (7): ABU982_22680 [XCF45272.1]; ABU982_14645 [XCF43777.1]; ABU982_14650 [XCF43778.1]; ABU982_14700 (WcaL) [XCF43788.1]; ABU982_17755 [XCF44355.1]; ABU982_17760 [XCF44356.1]; ABU982_14730 (WcaI) [XCF43794.1]
GT5 (1): ABU982_21590 (GlgA) [XCF45066.1]
GT9 (5): ABU982_22665 [XCF45269.1]; ABU982_22685 (RfaQ) [XCF45273.1]; ABU982_22660 [XCF45268.1]; ABU982_22655 (RfaC) [XCF45267.1]; ABU982_22650 (RfaF) [XCF45266.1]
GT19 (1): ABU982_04325 (LpxB) [XCF46149.1]
GT20 (1): ABU982_13640 (OtsA) [XCF43594.1]
GT26 (1): ABU982_23600 (WecG) [XCF45440.1]
GT28 (1): ABU982_03860 (MurG) [XCF46060.1]
GT30 (1): ABU982_22690 (WaaA) [XCF45274.1]
GT35 (3): ABU982_21585 (GlgP) [XCF45065.1]; ABU982_21555 (MalP) [XCF45059.1]; ABU982_07680 (GlgP) [XCF46759.1]
GT51 (4): ABU982_20660 (MtgA) [XCF44897.1]; ABU982_21450 (MrcA) [XCF45038.1]; ABU982_04145 (MrcB) [XCF46114.1]; ABU982_16745 (PbpC) [XCF44172.1]
GT56 (1): ABU982_23590 [XCF45438.1]
GT83 (1): ABU982_15690 (ArnT) [XCF43980.1]
GT107+GT107 (1): ABU982_00400 [XCF43220.1]
GT119 (2): ABU982_03855 (FtsW) [XCF46059.1]; ABU982_06675 (MrdB) [XCF46577.1]
GT120 (1): ABU982_23595 (WzyE) [XCF45439.1]
GT131 (1): ABU982_06140 [XCF46477.1]
GTnc (3): ABU982_14765 (WcaC) [XCF43801.1]; ABU982_00435 [XCF43227.1]; ABU982_00425 [XCF43225.1]
CE4+GH153 (1): ABU982_19080 (PgaB) [XCF44603.1]
CE8 (1): ABU982_07325 [XCF46688.1]
CE9 (1): ABU982_06835 (NagA) [XCF46602.1]
CE11 (1): ABU982_03890 (LpxC) [XCF46066.1]
CBM34+GH13 (1): ABU982_05325 (MalZ) [XCF46328.1]
CBM48+GH13 (2): ABU982_21600 (GlgX) [XCF45068.1]; ABU982_21605 (GlgB) [XCF45069.1]
CBM50 (4): ABU982_19100 (ActS) [XCF44606.1]; ABU982_13455 (MepM) [XCF43557.1]; ABU982_17865 (LysM) [XCF44377.1]; ABU982_18560 (NlpD) [XCF44504.1]